Organism: Nocardioides luti. Proteins placed by automatic annotation (unreviewed entries).

Member: phosphoenolpyruvate carboxykinase (GTP) (EC 4.1.1.32). Genes: pckG (H5V45_10840, A0A7X0RIS7)
  oxaloacetate + GTP = phosphoenolpyruvate + GDP + CO2 [RHEA:10388]
Member: fructose-bisphosphatase (EC 3.1.3.11). Genes: glpX (H5V45_06510, A0A7X0VA50)
  beta-D-fructose 1,6-bisphosphate + H2O = beta-D-fructose 6-phosphate + phosphate [RHEA:11064]
Member: triose-phosphate isomerase (EC 5.3.1.1). Genes: tpiA (H5V45_01375, A0A7X0RCZ6)
  D-glyceraldehyde 3-phosphate = dihydroxyacetone phosphate [RHEA:18585]
Member: pyruvate carboxylase (EC 6.4.1.1). Genes: H5V45_16535 (A0A7X0RIV0)
  hydrogencarbonate + pyruvate + ATP = oxaloacetate + ADP + phosphate + H(+) [RHEA:20844]

Pathway: gluconeogenesis (carbohydrate biosynthesis) in Nocardioides luti.
